A KEGG organism pathway
Organism: Archaeoglobus fulgidus DSM 8774 (Prokaryotes > Archaea > Methanobacteriota > Archaeoglobus)
The steps and any description are KEGG's general ones. This genome's genes are matched to them by orthology.

Genes:
- AFULGI_00000700: Single-stranded DNA-specific exonuclease [K07462; EC 3.1.-.-]
- AFULGI_00007810: Single-stranded DNA-specific exonuclease [K07462; EC 3.1.-.-]
- AFULGI_00008150: Single-stranded DNA-specific exonuclease [K07462; EC 3.1.-.-]
- AFULGI_00010620: exonuclease, DNA polymerase III, epsilon subunit family [K02342; EC 2.7.7.7]
- AFULGI_00003340: DNA polymerase sliding clamp subunit (PCNA-like protein) [K04802]
- AFULGI_00007030: DNA ligase I, ATP-dependent (dnl1) [K10747; EC 6.5.1.1, 6.5.1.6, 6.5.1.7]

This pathway is Mismatch repair - Archaeoglobus fulgidus DSM 8774.
KEGG pathway afg03430
Class: Genetic Information Processing > Replication and repair
